Galactose metabolism - Blautia pseudococcoides
KEGG pathway byl00052
Organism: Blautia pseudococcoides (Prokaryotes > Bacteria > Clostridia > Blautia)
Projected from a reference pathway through KEGG orthologs, so not all of it need apply to this organism.
Class: Metabolism > Carbohydrate metabolism

## Galactose degradation, Leloir pathway, galactose => alpha-D-glucose-1P (module M00632, complete in this genome)
1) D-Galactose <=> alpha-D-Galactose (R10619, EC 5.1.3.3). Catalysed by aldose 1-epimerase: A4V09_08400, A4V09_17480.
2) alpha-D-Galactose => alpha-D-Galactose 1-phosphate. ATP + alpha-D-Galactose <=> ADP + alpha-D-Galactose 1-phosphate (R01092, EC 2.7.1.6). Catalysed by galactokinase: A4V09_04985, A4V09_19330, A4V09_21225.
3) alpha-D-Galactose 1-phosphate + UDP-glucose <=> UDP-alpha-D-galactose + D-Glucose 1-phosphate. UDP-glucose + alpha-D-Galactose 1-phosphate <=> D-Glucose 1-phosphate + UDP-alpha-D-galactose (R00955, EC 2.7.7.12). Catalysed by UDPglucose--hexose-1-phosphate uridylyltransferase: A4V09_04990.
4) UDP-alpha-D-galactose <=> UDP-glucose. UDP-glucose <=> UDP-alpha-D-galactose (R00291, EC 5.1.3.2). Catalysed by UDP-glucose 4-epimerase: A4V09_00890.

## Further reactions
  UDP-alpha-D-galactose <=> UDP-alpha-D-galactofuranose (R00505, EC 5.4.99.9). Catalysed by UDP-galactopyranose mutase: A4V09_02380.
  D-Tagatose 6-phosphate <=> D-Tagatose 1,6-bisphosphate. D-Tagatose 6-phosphate + ATP <=> D-Tagatose 1,6-bisphosphate + ADP (R03236, EC 2.7.1.11). Catalysed by 6-phosphofructokinase 1: A4V09_19120; ATP-dependent phosphofructokinase / diphosphate-dependent phosphofructokinase: A4V09_03215, A4V09_10130, A4V09_16885.
  D-Tagatose 6-phosphate <=> D-Tagatose 1,6-bisphosphate. CTP + D-Tagatose 6-phosphate <=> CDP + D-Tagatose 1,6-bisphosphate (R03237, EC 2.7.1.11). Catalysed by 6-phosphofructokinase 1: A4V09_19120.
  D-Tagatose 6-phosphate <=> D-Tagatose 1,6-bisphosphate. UTP + D-Tagatose 6-phosphate <=> UDP + D-Tagatose 1,6-bisphosphate (R03238, EC 2.7.1.11). Catalysed by 6-phosphofructokinase 1: A4V09_19120.
  D-Tagatose 6-phosphate <=> D-Tagatose 1,6-bisphosphate. ITP + D-Tagatose 6-phosphate <=> IDP + D-Tagatose 1,6-bisphosphate (R03239, EC 2.7.1.11). Catalysed by 6-phosphofructokinase 1: A4V09_19120.
  D-Galactose <=> D-Tagatose (R13545, EC 5.3.1.4). Catalysed by L-arabinose isomerase: A4V09_15665.
  Lactose => alpha-D-Glucose + D-Galactose. Lactose + H2O <=> alpha-D-Glucose + D-Galactose (R01678, EC 3.2.1.23). Catalysed by beta-galactosidase: A4V09_00020, A4V09_01530, A4V09_07455, A4V09_08790, A4V09_20760, A4V09_22860; evolved beta-galactosidase subunit alpha: A4V09_17690.
  alpha-D-Glucose <=> alpha-D-Glucose 6-phosphate. ATP + alpha-D-Glucose <=> ADP + alpha-D-Glucose 6-phosphate (R01786, EC 2.7.1.2). Catalysed by glucokinase: A4V09_00915, A4V09_03095, A4V09_23130.
  Galactan => D-Galactose. Galactan + H2O <=> D-Galactose + Galactan (R01105, EC 3.2.1.23). Catalysed by beta-galactosidase: A4V09_00020, A4V09_01530, A4V09_07455, A4V09_08790, A4V09_20760, A4V09_22860; beta-galactosidase: A4V09_01535, A4V09_12235, A4V09_16600, A4V09_20665, A4V09_22845.
  alpha-D-Galactosyl-(1->3)-1D-myo-inositol <=> D-Galactose + myo-Inositol. alpha-D-Galactosyl-(1->3)-1D-myo-inositol + H2O <=> myo-Inositol + D-Galactose (R01194, EC 3.2.1.22). Catalysed by alpha-galactosidase: A4V09_19295, A4V09_21135; alpha-galactosidase: A4V09_07585, A4V09_19485, A4V09_19585.
  Raffinose => Sucrose. Raffinose + H2O <=> D-Galactose + Sucrose (R01103, EC 3.2.1.22). Catalysed by alpha-galactosidase: A4V09_19295, A4V09_21135; alpha-galactosidase: A4V09_07585, A4V09_19485, A4V09_19585.
  Sucrose => D-Glucose + D-Fructose. Sucrose + H2O <=> D-Fructose + D-Glucose (R00801, EC 3.2.1.10, 3.2.1.20, 3.2.1.26). Catalysed by oligo-1,6-glucosidase: A4V09_02090, A4V09_16800, A4V09_19550; alpha-glucosidase: A4V09_13295, A4V09_16015; beta-fructofuranosidase: A4V09_02005, A4V09_03190, A4V09_22405.
  Raffinose => Melibiose. Raffinose + H2O <=> Melibiose + D-Fructose (R02410, EC 3.2.1.26). Catalysed by beta-fructofuranosidase: A4V09_02005, A4V09_03190, A4V09_22405.
  Melibiose => D-Galactose + D-Glucose. Melibiose + H2O <=> D-Galactose + D-Glucose (R01101, EC 3.2.1.22). Catalysed by alpha-galactosidase: A4V09_19295, A4V09_21135; alpha-galactosidase: A4V09_07585, A4V09_19485, A4V09_19585.
  Stachyose => D-Galactose + Raffinose. Stachyose + H2O <=> Raffinose + D-Galactose (R03634, EC 3.2.1.22). Catalysed by alpha-galactosidase: A4V09_19295, A4V09_21135; alpha-galactosidase: A4V09_07585, A4V09_19485, A4V09_19585.
  Stachyose => D-Gal alpha 1->6D-Gal alpha 1->6D-Glucose. Stachyose + H2O <=> D-Gal alpha 1->6D-Gal alpha 1->6D-Glucose + D-Fructose (R03635, EC 3.2.1.26). Catalysed by beta-fructofuranosidase: A4V09_02005, A4V09_03190, A4V09_22405.
  D-Gal alpha 1->6D-Gal alpha 1->6D-Glucose => Melibiose + D-Galactose. D-Gal alpha 1->6D-Gal alpha 1->6D-Glucose + H2O <=> D-Galactose + Melibiose (R05549, EC 3.2.1.22). Catalysed by alpha-galactosidase: A4V09_19295, A4V09_21135; alpha-galactosidase: A4V09_07585, A4V09_19485, A4V09_19585.
  D-Glucose 1-phosphate <=> alpha-D-Glucose 6-phosphate (R00959, EC 5.4.2.2). Catalysed by phosphoglucomutase: A4V09_07535, A4V09_13345.
  3-beta-D-Galactosyl-sn-glycerol <=> Glycerol + D-Galactose. 3-beta-D-Galactosyl-sn-glycerol + H2O <=> D-Galactose + Glycerol (R01104, EC 3.2.1.22). Catalysed by alpha-galactosidase: A4V09_19295, A4V09_21135; alpha-galactosidase: A4V09_07585, A4V09_19485, A4V09_19585.
  Epimelibiose <=> D-Mannose + D-Galactose. Epimelibiose + H2O <=> D-Mannose + D-Galactose (R01329, EC 3.2.1.22). Catalysed by alpha-galactosidase: A4V09_19295, A4V09_21135; alpha-galactosidase: A4V09_07585, A4V09_19485, A4V09_19585.
  Melibiitol <=> D-Sorbitol + D-Galactose. Melibiitol + H2O <=> D-Sorbitol + D-Galactose (R02926, EC 3.2.1.22). Catalysed by alpha-galactosidase: A4V09_19295, A4V09_21135; alpha-galactosidase: A4V09_07585, A4V09_19485, A4V09_19585.

## Modules complete in this genome
  Galactose degradation, Leloir pathway, galactose => alpha-D-glucose-1P (M00632)
  UDP-Gal biosynthesis, Gal => UDP-Gal (M00554)
  UDP-Galf biosynthesis, UDP-Glc => UDP-Galf (M01004)
